Pentose and glucuronate interconversions - Tomitella fengzijianii
KEGG pathway toy00040
Organism: Tomitella fengzijianii (Prokaryotes > Bacteria > Actinomycetota > Tomitella)
Genes are placed on KEGG's reference pathway by orthology. The organism may not use every step.
Class: Metabolism > Carbohydrate metabolism

## Reactions
D-Glucose 1-phosphate => UDP-glucose. UTP + D-Glucose 1-phosphate <=> Diphosphate + UDP-glucose (R00289, EC 2.7.7.9). Catalysed by UTP--glucose-1-phosphate uridylyltransferase: FO059_06440.
2,5-Dioxopentanoate => 2-Oxoglutarate. 2,5-Dioxopentanoate + NAD+ + H2O <=> 2-Oxoglutarate + NADH + H+ (R11768, EC 1.2.1.-). Catalysed by alpha-ketoglutaric semialdehyde dehydrogenase: FO059_01010.
D-Ribulose 5-phosphate <=> D-Xylulose 5-phosphate (R01529, EC 5.1.3.1). Catalysed by ribulose-phosphate 3-epimerase: rpe (FO059_09090).
